Pyrimidine metabolism - Desulfomicrobium baculatum
KEGG pathway dba00240
Organism: Desulfomicrobium baculatum (Prokaryotes > Bacteria > Thermodesulfobacteriota > Desulfomicrobium)
Derived from the reference map by orthology, which does not show that the pathway is active here.
Class: Metabolism > Nucleotide metabolism

Pyrimidine ribonucleotide biosynthesis, UMP => UDP/UTP,CDP/CTP (module M00052, complete in this genome):
1) UMP <=> UDP. ATP + UMP <=> ADP + UDP (R00158, EC 2.7.4.22). Catalysed by uridylate kinase: Dbac_2378.
2) UDP <=> UTP. ATP + UDP <=> ADP + UTP (R00156, EC 2.7.4.6). Catalysed by nucleoside-diphosphate kinase: Dbac_2890.
3) UTP => CTP. ATP + UTP + Ammonia <=> ADP + Orthophosphate + CTP (R00571, EC 6.3.4.2). Catalysed by CTP synthase: Dbac_0156. Alternatively: ATP + UTP + L-Glutamine + H2O <=> ADP + Orthophosphate + CTP + L-Glutamate (R00573, EC 6.3.4.2). Catalysed by CTP synthase: Dbac_0156.
4) CTP <=> CDP. ATP + CDP <=> ADP + CTP (R00570, EC 2.7.4.6). Catalysed by nucleoside-diphosphate kinase: Dbac_2890.

De novo pyrimidine biosynthesis, glutamine (+ PRPP) => UMP (module M00051, partly present):
1) L-Glutamine => Carbamoyl phosphate. 2 ATP + L-Glutamine + HCO3- + H2O <=> 2 ADP + Orthophosphate + L-Glutamate + Carbamoyl phosphate (R00575, EC 6.3.5.5). Catalysed by carbamoyl-phosphate synthase large subunit: Dbac_3211; carbamoyl-phosphate synthase small subunit: Dbac_0133.
2) Carbamoyl phosphate => N-Carbamoyl-L-aspartate. Carbamoyl phosphate + L-Aspartate <=> Orthophosphate + N-Carbamoyl-L-aspartate (R01397, EC 2.1.3.2). Catalysed by aspartate carbamoyltransferase catalytic subunit: Dbac_3093.
3) N-Carbamoyl-L-aspartate <=> (S)-Dihydroorotate. (S)-Dihydroorotate + H2O <=> N-Carbamoyl-L-aspartate (R01993, EC 3.5.2.3). Catalysed by dihydroorotase: Dbac_1778, Dbac_3092.
4) (S)-Dihydroorotate <=> Orotate. (S)-Dihydroorotate + NAD+ <=> Orotate + H+ + NADH (R01869, EC 1.3.1.14). Catalysed by dihydroorotate dehydrogenase electron transfer subunit: Dbac_2847; dihydroorotate dehydrogenase (NAD+) catalytic subunit: Dbac_2846.
5) Orotate + 5-Phospho-alpha-D-ribose 1-diphosphate <=> Orotidine 5'-phosphate. Orotidine 5'-phosphate + Diphosphate <=> Orotate + 5-Phospho-alpha-D-ribose 1-diphosphate (R01870, EC 2.4.2.10). Catalysed by orotate phosphoribosyltransferase: Dbac_3103.
6) Orotidine 5'-phosphate => UMP. Orotidine 5'-phosphate <=> UMP + CO2 (R00965, EC 4.1.1.23). Catalysed by orotidine-5'-phosphate decarboxylase: Dbac_2903.

Pyrimidine deoxyribonucleotide biosynthesis, UDP => dTTP (module M00938, partly present):
1) UDP => dUDP. dUDP + Thioredoxin disulfide + H2O <=> Thioredoxin + UDP (R02018, EC 1.17.4.1). Catalysed by ribonucleoside-diphosphate reductase alpha chain: Dbac_3117.
2) dUDP <=> dUTP. ATP + dUDP <=> ADP + dUTP (R02331, EC 2.7.4.6). Catalysed by nucleoside-diphosphate kinase: Dbac_2890.
3) dUTP => dUMP. dUTP + H2O <=> dUMP + Diphosphate (R02100, EC 3.6.1.23). Catalysed by dUTP diphosphatase: Dbac_2873.
4) dUMP => dTMP. 5,10-Methylenetetrahydrofolate + dUMP + NADPH + H+ <=> Tetrahydrofolate + dTMP + NADP+ (R06613, EC 2.1.1.148). Catalysed by thymidylate synthase (FAD): Dbac_3494.
5) dTMP => dTDP. ATP + dTMP <=> ADP + dTDP (R02094, EC 2.7.4.9). Catalysed by dTMP kinase: Dbac_0085.
6) dTDP <=> dTTP. ATP + dTDP <=> ADP + dTTP (R02093, EC 2.7.4.6). Catalysed by nucleoside-diphosphate kinase: Dbac_2890.

Deoxyribonucleotide biosynthesis, ADP/GDP/CDP/UDP => dATP/dGTP/dCTP/dUTP (module M00053, partly present):
1) ADP => dADP. dADP + Thioredoxin disulfide + H2O <=> Thioredoxin + ADP (R02017, EC 1.17.4.1). Catalysed by ribonucleoside-diphosphate reductase alpha chain: Dbac_3117.
2) dADP => dATP. ATP + dADP <=> ADP + dATP (R01137, EC 2.7.4.6). Catalysed by nucleoside-diphosphate kinase: Dbac_2890.
3) New starting compound: GDP => dGDP. dGDP + Thioredoxin disulfide + H2O <=> GDP + Thioredoxin (R02019, EC 1.17.4.1). Catalysed by ribonucleoside-diphosphate reductase alpha chain: Dbac_3117.
4) dGDP => dGTP. ATP + dGDP <=> ADP + dGTP (R01857, EC 2.7.4.6). Catalysed by nucleoside-diphosphate kinase: Dbac_2890.
5) New starting compound: CDP => dCDP. dCDP + Thioredoxin disulfide + H2O <=> Thioredoxin + CDP (R02024, EC 1.17.4.1). Catalysed by ribonucleoside-diphosphate reductase alpha chain: Dbac_3117.
6) dCDP <=> dCTP. ATP + dCDP <=> ADP + dCTP (R02326, EC 2.7.4.6). Catalysed by nucleoside-diphosphate kinase: Dbac_2890.
7) New starting compound: UDP => dUDP. Reaction R02018 (Dbac_3117), as in step 1 of module M00938.
8) dUDP <=> dUTP. Reaction R02331 (Dbac_2890), as in step 2 of module M00938.

Further reactions:
- Uracil => UMP. UMP + Diphosphate <=> Uracil + 5-Phospho-alpha-D-ribose 1-diphosphate (R00966, EC 2.4.2.9). Catalysed by uracil phosphoribosyltransferase: Dbac_2490; pyrimidine operon attenuation protein / uracil phosphoribosyltransferase: Dbac_0646.
- UMP => Uridine. UMP + H2O <=> Uridine + Orthophosphate (R00963, EC 3.1.3.5). Catalysed by 5'/3'-nucleotidase: Dbac_0091; 5'-nucleotidase / UDP-sugar diphosphatase: Dbac_0558, Dbac_1176.
- Uridine <=> Uracil. Uridine + Orthophosphate <=> Uracil + alpha-D-Ribose 1-phosphate (R01876, EC 2.4.2.2, 2.4.2.3). Catalysed by uridine phosphorylase: Dbac_1592; purine/pyrimidine-nucleoside phosphorylase: Dbac_0761.
- dUMP => dUDP. ATP + dUMP <=> ADP + dUDP (R02098, EC 2.7.4.9). Catalysed by dTMP kinase: Dbac_0085.
- dUMP => Deoxyuridine. dUMP + H2O <=> Deoxyuridine + Orthophosphate (R02102, EC 3.1.3.5). Catalysed by 5'/3'-nucleotidase: Dbac_0091; 5'-nucleotidase / UDP-sugar diphosphatase: Dbac_0558, Dbac_1176.
- Deoxyuridine <=> Uracil. Deoxyuridine + Orthophosphate <=> Uracil + 2-Deoxy-D-ribose 1-phosphate (R02484, EC 2.4.2.3). Catalysed by uridine phosphorylase: Dbac_1592.
- dTMP => Thymidine. dTMP + H2O <=> Thymidine + Orthophosphate (R01569, EC 3.1.3.5). Catalysed by 5'/3'-nucleotidase: Dbac_0091; 5'-nucleotidase / UDP-sugar diphosphatase: Dbac_0558, Dbac_1176.
- Thymidine <=> Thymine + 2-Deoxy-D-ribose 1-phosphate. Thymidine + Orthophosphate <=> Thymine + 2-Deoxy-D-ribose 1-phosphate (R01570, EC 2.4.2.2). Catalysed by purine/pyrimidine-nucleoside phosphorylase: Dbac_0761.
- dTTP => dTMP. dTTP + H2O <=> dTMP + Diphosphate (R11323, EC 3.6.1.9, 3.6.1.-). Catalysed by nucleoside triphosphate diphosphatase: Dbac_0509; nucleoside triphosphate pyrophosphatase: Dbac_0561.
- UTP => UMP. UTP + H2O <=> UMP + Diphosphate (R00662, EC 3.6.1.9, 3.6.1.-). Catalysed by nucleoside triphosphate diphosphatase: Dbac_0509; nucleoside triphosphate pyrophosphatase: Dbac_0561.
- UTP => dUTP. UTP + Formate <=> dUTP + CO2 + H2O (R11635, EC 1.1.98.6). Catalysed by ribonucleoside-triphosphate reductase (formate): Dbac_3397.
- CTP => CMP. CTP + H2O <=> CMP + Diphosphate (R00515, EC 3.6.1.9, 3.6.1.-). Catalysed by nucleoside triphosphate diphosphatase: Dbac_0509; nucleoside triphosphate pyrophosphatase: Dbac_0561.
- Cytosine => Uracil. Cytosine + H2O <=> Uracil + Ammonia (R00974, EC 3.5.4.1). Catalysed by cytosine/creatinine deaminase: Dbac_2936.
- Cytosine <=> Cytidine. Cytidine + Orthophosphate <=> Cytosine + alpha-D-Ribose 1-phosphate (R02296, EC 2.4.2.2). Catalysed by purine/pyrimidine-nucleoside phosphorylase: Dbac_0761.
- CMP => Cytidine. CMP + H2O <=> Cytidine + Orthophosphate (R00511, EC 3.1.3.5). Catalysed by 5'/3'-nucleotidase: Dbac_0091; 5'-nucleotidase / UDP-sugar diphosphatase: Dbac_0558, Dbac_1176.
- CMP <=> CDP. ATP + CMP <=> ADP + CDP (R00512, EC 2.7.4.25). Catalysed by CMP/dCMP kinase: Dbac_0508.
- dCMP => dUMP. dCMP + H2O <=> dUMP + Ammonia (R01663, EC 3.5.4.12). Catalysed by dCMP deaminase: Dbac_0063.
- dCMP => Deoxycytidine. dCMP + H2O <=> Deoxycytidine + Orthophosphate (R01664, EC 3.1.3.5). Catalysed by 5'/3'-nucleotidase: Dbac_0091; 5'-nucleotidase / UDP-sugar diphosphatase: Dbac_0558, Dbac_1176.
- dCMP <=> dCDP. ATP + dCMP <=> ADP + dCDP (R01665, EC 2.7.4.25). Catalysed by CMP/dCMP kinase: Dbac_0508.
- 2'-Deoxy-5-hydroxymethylcytidine-5'-diphosphate => 2'-Deoxy-5-hydroxymethylcytidine-5'-triphosphate. 2'-Deoxy-5-hydroxymethylcytidine-5'-diphosphate + ATP <=> 2'-Deoxy-5-hydroxymethylcytidine-5'-triphosphate + ADP (R00139, EC 2.7.4.6). Catalysed by nucleoside-diphosphate kinase: Dbac_2890.
- Deoxycytidine => Deoxyuridine. Deoxycytidine + H2O <=> Deoxyuridine + Ammonia (R02485, EC 3.5.4.5). Catalysed by cytidine deaminase: Dbac_1838.
- Cytidine => Uridine. Cytidine + H2O <=> Uridine + Ammonia (R01878, EC 3.5.4.5). Catalysed by cytidine deaminase: Dbac_1838.
- CTP => dCTP. CTP + Formate <=> dCTP + CO2 + H2O (R11636, EC 1.1.98.6). Catalysed by ribonucleoside-triphosphate reductase (formate): Dbac_3397.
- 5-Methylcytosine => Thymine. 5-Methylcytosine + H2O <=> Thymine + Ammonia (R01411, EC 3.5.4.1). Catalysed by cytosine/creatinine deaminase: Dbac_2936.
- 2',3'-Cyclic UMP => 3'-UMP. 2',3'-Cyclic UMP + H2O <=> 3'-UMP (R03538, EC 3.1.4.16). Catalysed by 2',3'-cyclic-nucleotide 2'-phosphodiesterase: Dbac_3372.
- 3'-UMP => Uridine. 3'-UMP + H2O <=> Uridine + Orthophosphate (R01877, EC 3.1.3.6). Catalysed by 5'/3'-nucleotidase: Dbac_0091.
- 2',3'-Cyclic CMP => 3'-CMP. 2',3'-Cyclic CMP + H2O <=> 3'-CMP (R03929, EC 3.1.4.16). Catalysed by 2',3'-cyclic-nucleotide 2'-phosphodiesterase: Dbac_3372.
- 3'-CMP => Cytidine. 3'-CMP + H2O <=> Cytidine + Orthophosphate (R02370, EC 3.1.3.6). Catalysed by 5'/3'-nucleotidase: Dbac_0091.

Compounds on the reference map, across all species:
UDP; DNA; RNA; CMP; CTP; L-Glutamine; UTP; Urea; beta-Alanine; UMP; Uracil; CDP; 5-Phospho-alpha-D-ribose 1-diphosphate; Carbamoyl phosphate; Thymine; Thymidine; 3-Oxopropanoate; dCMP; Orotate; Uridine; (S)-Dihydroorotate; dTDP; dTMP; dUMP; Cytosine; Malonate; 5,6-Dihydrouracil; N-Carbamoyl-L-aspartate; dCTP; dTTP; dUTP; Cytidine; Deoxyuridine; 2-Deoxy-D-ribose 1-phosphate; dCDP; Barbiturate; Deoxycytidine; 3',5'-Cyclic CMP; 3-Hydroxypropanoate; Orotidine 5'-phosphate; Pseudouridine 5'-phosphate; (R)-3-Amino-2-methylpropanoate; dUDP; 3'-UMP; Carbamate; Pseudouridine; Methylmalonate; 2',3'-Cyclic CMP; 2',3'-Cyclic UMP; 5-Methylcytosine; 3-Ureidopropionate; 5-Hydroxymethyldeoxycytidylate; 5-Methylbarbiturate; 3'-CMP; P1,P4-Bis(5'-uridyl) tetraphosphate; 2'-Deoxy-5-hydroxymethylcytidine-5'-diphosphate; 2'-Deoxy-5-hydroxymethylcytidine-5'-triphosphate; 3-Oxo-3-ureidopropanoate; (Z)-3-Ureidoacrylate peracid; (Z)-3-Peroxyaminoacrylate; Aminoacrylate; Ureidoacrylate; 3-Oxo-3-ureidoisobutyrate; (R)-5,6-Dihydrothymine; (R)-3-Ureidoisobutyrate; 3',5'-Cyclic UMP

Modules complete in this genome:
- Pyrimidine ribonucleotide biosynthesis, UMP => UDP/UTP,CDP/CTP (M00052)

Related pathways:
- Pentose phosphate pathway; Arginine biosynthesis; Alanine, aspartate and glutamate metabolism; Valine, leucine and isoleucine degradation; beta-Alanine metabolism
